Sphingolipid metabolism in Rhizoctonia solani AG-1 IB

Class: Lipid metabolism. Proteins placed by automatic annotation (unreviewed entries).

Other members. Genes: RSOLAG1IB_00885 (A0A0B7F475), RSOLAG1IB_04698 (A0A0B7G0B9)
